Cornified envelope formation - Gossypium arboreum (tree cotton)
KEGG pathway gab04382
Organism: Gossypium arboreum (tree cotton) (Eukaryotes > Plants > Eudicots > Mallow family)
Derived from the reference map by orthology, which does not show that the pathway is active here.
Class: Organismal Systems > Development and regeneration

## Genes
108452835: long chain base biosynthesis protein 1-like [K00654; EC 2.3.1.50]
108479855: long chain base biosynthesis protein 2a [K00654; EC 2.3.1.50]
108486981: long chain base biosynthesis protein 1-like [K00654; EC 2.3.1.50]
108456738: serine/threonine-protein phosphatase 2A 65 kDa regulatory subunit A beta isoform [K03456]
108464346: serine/threonine-protein phosphatase 2A 65 kDa regulatory subunit A beta isoform [K03456]
108467183: serine/threonine-protein phosphatase 2A 65 kDa regulatory subunit A beta isoform-like [K03456]
108479639: serine/threonine-protein phosphatase 2A 65 kDa regulatory subunit A beta isoform-like [K03456]
108453316: serine/threonine protein phosphatase 2A 55 kDa regulatory subunit B beta isoform isoform X1 [K04354]
108457210: serine/threonine protein phosphatase 2A 55 kDa regulatory subunit B beta isoform-like isoform X1 [K04354]
108457470: serine/threonine protein phosphatase 2A 55 kDa regulatory subunit B beta isoform-like isoform X1 [K04354]
108459668: serine/threonine protein phosphatase 2A 55 kDa regulatory subunit B beta isoform-like isoform X1 [K04354]
108467089: serine/threonine protein phosphatase 2A 55 kDa regulatory subunit B beta isoform-like isoform X1 [K04354]
108479170: serine/threonine protein phosphatase 2A 55 kDa regulatory subunit B beta isoform-like [K04354]
108486387: serine/threonine protein phosphatase 2A 55 kDa regulatory subunit B beta isoform-like [K04354]
108489606: serine/threonine protein phosphatase 2A 55 kDa regulatory subunit B beta isoform isoform X1 [K04354]
108451238: serine/threonine-protein phosphatase PP2A-2 catalytic subunit-like [K04382; EC 3.1.3.16]
108458472: serine/threonine-protein phosphatase PP2A-3 catalytic subunit [K04382; EC 3.1.3.16]
108460688: serine/threonine-protein phosphatase PP2A-2 catalytic subunit-like [K04382; EC 3.1.3.16]
108460796: serine/threonine-protein phosphatase PP2A catalytic subunit [K04382; EC 3.1.3.16]
108464331: serine/threonine-protein phosphatase PP2A catalytic subunit-like [K04382; EC 3.1.3.16]
108466976: serine/threonine-protein phosphatase PP2A-2 catalytic subunit isoform X1 [K04382; EC 3.1.3.16]
108467200: serine/threonine-protein phosphatase PP2A-3 catalytic subunit-like [K04382; EC 3.1.3.16]
108469780: serine/threonine-protein phosphatase PP2A-2 catalytic subunit-like [K04382; EC 3.1.3.16]
108476636: serine/threonine-protein phosphatase PP2A catalytic subunit-like [K04382; EC 3.1.3.16]
108489960: serine/threonine-protein phosphatase PP2A-2 catalytic subunit-like [K04382; EC 3.1.3.16]
108450806: 3-dehydrosphinganine reductase TSC10A-like [K04708; EC 1.1.1.102]
108457858: 3-dehydrosphinganine reductase TSC10A-like [K04708; EC 1.1.1.102]
108454246: probable serine/threonine-protein phosphatase 2A regulatory subunit B'' subunit TON2 [K11583]
108457330: serine/threonine protein phosphatase 2A regulatory subunit B''alpha-like isoform X1 [K11583]
108463907: probable serine/threonine protein phosphatase 2A regulatory subunit B''delta isoform X1 [K11583]
108467704: serine/threonine protein phosphatase 2A regulatory subunit B''beta-like [K11583]
108473866: serine/threonine protein phosphatase 2A regulatory subunit B''beta-like [K11583]
108487170: serine/threonine protein phosphatase 2A regulatory subunit B''alpha-like [K11583]
108489542: serine/threonine protein phosphatase 2A regulatory subunit B''beta-like isoform X1 [K11583]
108451686: serine/threonine protein phosphatase 2A 57 kDa regulatory subunit B' beta isoform-like [K11584]
108451762: serine/threonine protein phosphatase 2A 59 kDa regulatory subunit B' gamma isoform-like [K11584]
108456155: serine/threonine protein phosphatase 2A 57 kDa regulatory subunit B' iota isoform-like [K11584]
108457053: serine/threonine protein phosphatase 2A 57 kDa regulatory subunit B' theta isoform-like [K11584]
108457224: serine/threonine protein phosphatase 2A 57 kDa regulatory subunit B' iota isoform-like [K11584]
108458024: serine/threonine protein phosphatase 2A 57 kDa regulatory subunit B' beta isoform-like [K11584]
108460825: serine/threonine protein phosphatase 2A 57 kDa regulatory subunit B' theta isoform-like [K11584]
108464002: serine/threonine protein phosphatase 2A 57 kDa regulatory subunit B' iota isoform-like [K11584]
108464079: serine/threonine protein phosphatase 2A 57 kDa regulatory subunit B' theta isoform-like [K11584]
108465034: serine/threonine protein phosphatase 2A 57 kDa regulatory subunit B' beta isoform-like [K11584]
108469062: serine/threonine protein phosphatase 2A 57 kDa regulatory subunit B' iota isoform [K11584]
108470418: serine/threonine protein phosphatase 2A 57 kDa regulatory subunit B' beta isoform-like [K11584]
108473704: serine/threonine protein phosphatase 2A 57 kDa regulatory subunit B' theta isoform-like [K11584]
108473911: serine/threonine protein phosphatase 2A 59 kDa regulatory subunit B' gamma isoform-like isoform X1 [K11584]
108477599: serine/threonine protein phosphatase 2A 57 kDa regulatory subunit B' beta isoform-like [K11584]
108478491: serine/threonine protein phosphatase 2A 57 kDa regulatory subunit B' beta isoform-like [K11584]
108481759: serine/threonine protein phosphatase 2A 57 kDa regulatory subunit B' beta isoform-like [K11584]
108483910: serine/threonine protein phosphatase 2A 57 kDa regulatory subunit B' iota isoform-like [K11584]
108489793: serine/threonine protein phosphatase 2A 59 kDa regulatory subunit B' eta isoform-like [K11584]
108456930: non-lysosomal glucosylceramidase-like [K17108; EC 3.2.1.45]
108464583: non-lysosomal glucosylceramidase-like isoform X1 [K17108; EC 3.2.1.45]
108470155: non-lysosomal glucosylceramidase isoform X1 [K17108; EC 3.2.1.45]
108476610: non-lysosomal glucosylceramidase-like [K17108; EC 3.2.1.45]
